Organism: Dictyostelium discoideum

Inferred computationally, by protein orthology, from the curated human pathway; names of forms and residue numbers follow that pathway's proteins.

Steps:

Step 1: ATP6AP1 binds V-ATPase
Reaction: ATP6AP1 (DDB_G0273483) + V-ATPase -> V-ATPase:ATP6AP1
Compartment: endosome membrane
Where:
  V-ATPase = complex of ATP6V0, ATP6V1
  ATP6V0 = complex of vatM(1-837), ATP6V0C hexamer, vatD-2 (vatD-1)(1-351), Ghost homologue of ATP6V0E, ATP6V0B (DDB_G0274141)
  ATP6V0C hexamer = complex of 6 vatP
  ATP6V1 = complex of vatH, ATP6V1A trimer, atp6v1d, ATP6V1G dimer, vatC, vatF, ATP6V1B trimer, vatE
  ATP6V1A trimer = complex of 3 ATP6V1A (vatA)
  ATP6V1G dimer = complex of 2 atp6v1g
  ATP6V1B trimer = complex of 3 vatB
  V-ATPase:ATP6AP1 = complex of ATP6AP1 (DDB_G0273483), V-ATPase
References, PMID: 7929063, 22087256
Leads on, in another pathway, to: Endosome acidification

Members (sub-pathways included) (40): DDB_G0267752, DDB_G0269380, DDB_G0273483, DDB_G0274141, DDB_G0275535, DDB_G0275871, DDB_G0276375, DDB_G0279183, DDB_G0279943, DDB_G0280761, DDB_G0281401, DDB_G0284605, DDB_G0284849, DDB_G0284955, DDB_G0289473, DDB_G0290313, DDB_G0291275, DDB_G0293626, atp6v1d, atp6v1g, atp7a, atp9b, clcA, clcB, clcC, clcD, clcE, clcF, cnrM, ctaA, patA, vatA, vatB, vatC, vatD-1, vatE, vatF, vatH, vatM, vatP

These steps make up the pathway: Ion channel transport
Reactome R-DDI-983712; GO: monoatomic ion transmembrane transport (GO:0034220)

Parent pathway: Transport of small molecules
Child pathways:
- Stimuli-sensing channels
- Ion transport by P-type ATPases

References, PMID: 15071553